Metabolic network seed_Seed243274_1 of Thermotoga maritima (strain ATCC 43589 / DSM 3109 / JCM 10099 / NBRC 100826 / MSB8): one group of reactions.

- Nitrite reductase (NAD(P)H) (rxn00569): nitrite + 3 NADPH + 5 H(+) => 3 NADP(+) + NH4(+) + 2 H2O [cytoplasm]. Genes: peg.389 and peg.390
- NIRBD-RXN.c (rxn00568): nitrite + 3 NADH + 5 H(+) => 3 NAD(+) + NH4(+) + 2 H2O [cytoplasm]. Genes: peg.389 and peg.390

Group: Oxidoreductases: acting on other nitrogenous compounds as donors (EC 1.7)
